Cereibacter sphaeroides ATCC 17025
==================================

Carbohydrate-active enzymes of this genome, by CAZy family (locus or protein name [GenBank protein]).
Taxonomy ID: 349102
Lineage: cellular organisms; Bacteria; Pseudomonadati; Pseudomonadota; Alphaproteobacteria; Rhodobacterales; Paracoccaceae; Cereibacter; Cereibacter sphaeroides
Glycoside Hydrolases (GH) in 41 proteins; GlycosylTransferases (GT) in 41 proteins; Carbohydrate Esterases (CE) in 3 proteins; Carbohydrate-Binding Modules (CBM) in 8 proteins

GH1
  β-glucosidase (Rsph17025_1146) [ABP70047.1]
GH3
  Rsph17025_0904 [ABP69807.1]
GH8
  Rsph17025_0964 [ABP69865.1]
  Rsph17025_4175 [ABP73026.1]
GH13
  Rsph17025_0029 [ABP68941.1]
  Rsph17025_1779 [ABP70672.1]
  Rsph17025_1784 [ABP70677.1]
  Rsph17025_1785 [ABP70678.1]
  Rsph17025_2978 [ABP71864.1]
GH16
  Rsph17025_1972 [ABP70863.1]
  Rsph17025_2424 [ABP71312.1]
  Rsph17025_2590 [ABP71478.1]
GH23
  Rsph17025_0125 [ABP69036.1]
  Rsph17025_0306 [ABP69216.1]
  Rsph17025_0452 [ABP69358.1]
  Rsph17025_0582 [ABP69488.1]
  Rsph17025_3086 [ABP71970.1]
GH24
  Rsph17025_0449 [ABP69355.1]
  Rsph17025_3711 [ABP72578.1]
GH25
  Rsph17025_3156 [ABP72040.1]
GH26
  Rsph17025_1334 [ABP70233.1]
GH77
  Rsph17025_1780 [ABP70673.1]
GH102
  Rsph17025_2677 [ABP71564.1]
GH103
  Rsph17025_0051 [ABP68963.1]
  Rsph17025_0825 [ABP69729.1]
  Rsph17025_3959 [ABP72813.1]
GH108
  Rsph17025_0900 [ABP69803.1]
GH191
  Rsph17025_4079 [ABP72931.1]
  Rsph17025_4070 [ABP72922.1]
GHnc
  Rsph17025_1661 [ABP70554.1]
  Rsph17025_2614 [ABP71501.1]
  Rsph17025_2902 [ABP71788.1]
  Rsph17025_4379 [ABP73224.1]
GT2
  Rsph17025_0659 [ABP69565.1]
  Rsph17025_0962 [ABP69863.1]
  Rsph17025_1333 [ABP70232.1]
  Rsph17025_1713 [ABP70606.1]
  Rsph17025_1959 [ABP70850.1]
  Rsph17025_1960 [ABP70851.1]
  Rsph17025_1970 [ABP70861.1]
  Rsph17025_1971 [ABP70862.1]
  Rsph17025_2946 [ABP71832.1]
  Rsph17025_3399 [ABP72276.1]
  Rsph17025_3618 [ABP72487.1]
  Rsph17025_4001 [ABP72855.1]
  Rsph17025_4003 [ABP72857.1]
  Rsph17025_4047 [ABP72899.1]
  Rsph17025_4173 [ABP73024.1]
GT4
  Rsph17025_0032 [ABP68944.1]
  Rsph17025_0530 [ABP69436.1]
  Rsph17025_2429 [ABP71317.1]
  Rsph17025_2849 [ABP71735.1]
  Rsph17025_3245 [ABP72129.1]
  Rsph17025_3398 [ABP72275.1]
  Rsph17025_3400 [ABP72277.1]
  Rsph17025_4076 [ABP72928.1]
GT5
  Rsph17025_1135 [ABP70036.1]
GT8
  Rsph17025_1955 [ABP70846.1]
  Rsph17025_2963 [ABP71849.1]
GT19
  Rsph17025_2141 [ABP71031.1]
GT20
  Rsph17025_2944 [ABP71830.1]
GT21
  Rsph17025_0822 [ABP69726.1]
GT28
  Rsph17025_0693 [ABP69599.1]
GT30
  Rsph17025_0059 [ABP68971.1]
  Rsph17025_1376 [ABP70273.1]
GT35
  Rsph17025_1132 [ABP70033.1]
GT51
  Rsph17025_0013 [ABP68925.1]
  Rsph17025_0118 [ABP69029.1]
  Rsph17025_1857 [ABP70748.1]
  Rsph17025_2782 [ABP71669.1]
GT84+GH189+GH94
  Rsph17025_3489 [ABP72364.1]
GTnc
  Rsph17025_2428 [ABP71316.1]
  Rsph17025_3443 [ABP72320.1]
  Rsph17025_3846 [ABP72701.1]
CE4
  Rsph17025_3035 [ABP71919.1]
CE9
  Rsph17025_2730 [ABP71617.1]
CE11
  Rsph17025_0701 [ABP69607.1]
CBM48+GH13
  Rsph17025_1133 [ABP70034.1]
  Rsph17025_1136 [ABP70037.1]
  Rsph17025_1781 [ABP70674.1]
  Rsph17025_1782 [ABP70675.1]
  Rsph17025_1783 [ABP70676.1]
  Rsph17025_2267 [ABP71157.1]
CBM50
  Rsph17025_1869 [ABP70760.1]
  Rsph17025_1979 [ABP70870.1]